One subsystem of 16bestgem Fucus serratus MALE, a genome-scale metabolic model of Fucus serratus: 3 reactions and 4 genes.

1. 3-Phospho-D-glycerate:NAD+ 2-oxidoreductase
   3-phospho-D-glycerate + NAD+ <-> H+ + 3-phosphooxypyruvate + NADH  (cytosol)
   Genes: (F_serratus_M_contig615_16933_1) or (F_serratus_M_contig825_19647_1) or (F_serratus_M_contig46_13896_1) or (F_serratus_M_contig825_19647_1 and F_serratus_M_contig46_13896_1)

2. 3-Phosphoserine:2-oxoglutarate aminotransferase
   O-phospho-L-serine + 2-oxoglutarate <-> L-glutamate + 3-phosphooxypyruvate  (cytosol)
   Genes: (F_serratus_M_contig615_16933_1) or (F_serratus_M_contig98_21109_1)

3. L-O-Phosphoserine phosphohydrolase
   O-phospho-L-serine + H2O -> L-serine + phosphate  (cytosol)
   Genes: F_serratus_M_contig98_21109_1

Subsystem: L-serine biosynthesis I